Protein homeostasis > autophagy > phagophore expansion > membrane shuttling > ATG9-2-18 membrane-recruiting complex > component ATG18
Olea europaea, MapMan bin assignment (PLAZA 5.0)

Identifier: 19.3.3.5.1.3
Parent bin: Protein homeostasis > autophagy > phagophore expansion > membrane shuttling > ATG9-2-18 membrane-recruiting complex

Genes assigned to this bin (14):
Oeu001372.1, Oeu001450.1, Oeu007627.1, Oeu009092.1, Oeu013855.1, Oeu024511.1, Oeu039399.2, Oeu040761.1, Oeu042605.1, Oeu042606.1, Oeu042914.1, Oeu047455.1, Oeu047458.1, Oeu062620.4
